N10-formyl-tetrahydrofolate biosynthesis in Scytosiphon promiscuus
Subsystem of fwgem Scytosiphon promiscuus MALE, a genome-scale metabolic model of Scytosiphon promiscuus. It holds 7 reactions and 15 genes.

1. 5-Formyltetrahydrofolate cyclo-ligase (ADP-forming) (5-FORMYL-THF-CYCLO-LIGASE-RXN)
   a (6S)-5-formyltetrahydrofolate + ATP -> a 5,10-methenyltetrahydrofolate + ADP + phosphate  (cytosol)
   Genes: S_promiscuus_M_contig2_5399_1

2. 5,10-Methenyltetrahydrofolate 5-hydrolase(decyclizing) (METHENYLTHFCYCLOHYDRO-RXN)
   a 5,10-methenyltetrahydrofolate + H2O <-> an N10-formyltetrahydrofolate + H+  (cytosol)
   Genes: (S_promiscuus_M_contig4_12437_1) or (S_promiscuus_M_contig38_11764_1) or (S_promiscuus_M_contig5_14836_1) or (S_promiscuus_M_contig11_1699_1)

3. 5,10-methylenetetrahydrofolate:NADP+ oxidoreductase (METHYLENETHFDEHYDROG-NADP-RXN)
   a 5,10-methylenetetrahydrofolate + NADP+ <-> a 5,10-methenyltetrahydrofolate + NADPH  (cytosol)
   Genes: (S_promiscuus_M_contig4_12437_1) or (S_promiscuus_M_contig38_11764_1) or (S_promiscuus_M_contig5_14836_1) or (S_promiscuus_M_contig11_1699_1)

4. 5-Methyltetrahydrofolate:L-homocysteine S-methyltransferase (HOMOCYSMETB12-RXN)
   a 5-methyltetrahydrofolate + L-homocysteine -> L-methionine + a tetrahydrofolate  (cytosol)
   Genes: S_promiscuus_M_contig3_9488_1

5. 5,10-Methylenetetrahydrofolate:glycine hydroxymethyltransferase (GLYOHMETRANS-RXN)
   L-serine + a tetrahydrofolate <-> glycine + a 5,10-methylenetetrahydrofolate + H2O  (cytosol)
   Genes: (S_promiscuus_M_contig4_12248_1) or (S_promiscuus_M_contig56_15695_1) or (S_promiscuus_M_contig26_7518_1) or (S_promiscuus_M_contig26_7518_1 and S_promiscuus_M_contig56_15695_1)

6. 5,10-Methylenetetrahydrofolate:dUMP C-methyltransferase (THYMIDYLATESYN-RXN)
   a 5,10-methylenetetrahydrofolate + dUMP -> dTMP + a 7,8-dihydrofolate  (cytosol)
   Genes: (S_promiscuus_M_contig5_14627_1) or (S_promiscuus_M_contig31_10100_1) or (S_promiscuus_M_contig13_2392_1) or (S_promiscuus_M_contig15_3308_1) or (S_promiscuus_M_contig2_5006_1)

7. 5,6,7,8-Tetrahydrofolate:NADP+ oxidoreductase (DIHYDROFOLATEREDUCT-RXN)
   a 7,8-dihydrofolate + NADPH + H+ -> a tetrahydrofolate + NADP+  (cytosol)
   Genes: (S_promiscuus_M_contig13_2392_1) or (S_promiscuus_M_contig15_3207_1) or (S_promiscuus_M_contig5_14627_1)

Genes: S_promiscuus_M_contig2_5399_1, S_promiscuus_M_contig13_2392_1, S_promiscuus_M_contig15_3207_1, S_promiscuus_M_contig5_14627_1, S_promiscuus_M_contig4_12248_1, S_promiscuus_M_contig56_15695_1, S_promiscuus_M_contig26_7518_1, S_promiscuus_M_contig3_9488_1, S_promiscuus_M_contig4_12437_1, S_promiscuus_M_contig38_11764_1, S_promiscuus_M_contig5_14836_1, S_promiscuus_M_contig11_1699_1, S_promiscuus_M_contig31_10100_1, S_promiscuus_M_contig15_3308_1, S_promiscuus_M_contig2_5006_1